One subsystem of 16bestgem Ascophyllum nodosum MALE, a genome-scale metabolic model of Ascophyllum nodosum: 3 reactions and 21 genes.

- H+ + H2O + guanine -> ammonium + xanthine in the cytosol. Guanine aminohydrolase, encoded by (A_nodosum_M_contig21_125_2) or (A_nodosum_M_contig3236_1_2) or (A_nodosum_M_contig192_35_1).
- xanthine + NAD+ + H2O <-> urate + NADH + H+ in the cytosol. xanthine:NAD+ oxidoreductase, encoded by (A_nodosum_M_contig11_62_1 and A_nodosum_M_contig11_65_1 and A_nodosum_M_contig11_59_2) or (A_nodosum_M_contig11_62_1 and A_nodosum_M_contig11_59_2) or (A_nodosum_M_contig11_66_1) or (A_nodosum_M_contig42_100_1) or (A_nodosum_M_contig11_65_1).
- GMP + H2O -> guanosine + phosphate in the cytosol. Guanosine 5'-monophosphate phosphohydrolase, encoded by (A_nodosum_M_contig6553_2_2) or (A_nodosum_M_contig461_16_1) or (A_nodosum_M_contig954_26_5) or (A_nodosum_M_contig345_3_2) or (A_nodosum_M_contig213_22_1 and A_nodosum_M_contig9351_1_1) or (A_nodosum_M_contig236_14_7) or (A_nodosum_M_contig241_5_1) or (A_nodosum_M_contig784_62_2 and A_nodosum_M_contig664_30_3 and A_nodosum_M_contig784_63_1) or (A_nodosum_M_contig474_46_1) or (A_nodosum_M_contig344_9_1).

Genes: A_nodosum_M_contig21_125_2, A_nodosum_M_contig3236_1_2, A_nodosum_M_contig192_35_1, A_nodosum_M_contig6553_2_2, A_nodosum_M_contig461_16_1, A_nodosum_M_contig954_26_5, A_nodosum_M_contig345_3_2, A_nodosum_M_contig213_22_1, A_nodosum_M_contig9351_1_1, A_nodosum_M_contig236_14_7, A_nodosum_M_contig241_5_1, A_nodosum_M_contig784_62_2, A_nodosum_M_contig664_30_3, A_nodosum_M_contig784_63_1, A_nodosum_M_contig474_46_1, A_nodosum_M_contig344_9_1, A_nodosum_M_contig11_62_1, A_nodosum_M_contig11_65_1, A_nodosum_M_contig11_59_2, A_nodosum_M_contig11_66_1, A_nodosum_M_contig42_100_1

Subsystem: guanosine nucleotides degradation III